Carbohydrate-active enzymes of one genome, by CAZy family (locus or protein name [GenBank protein]).
Glycoside Hydrolases (GH) in 37 proteins; GlycosylTransferases (GT) in 28 proteins; Polysaccharide Lyases (PL) in 3 proteins; Carbohydrate Esterases (CE) in 2 proteins; Carbohydrate-Binding Modules (CBM) in 10 proteins

GH2 (2): RAO00_09355 [XHU28058.1]; RAO00_08775 [XHU26693.1]
GH2+CBM32 (1): RAO00_06135 [XHU28043.1]
GH3 (1): RAO00_01520 [XHU27310.1]
GH13 (2): RAO00_08790 [XHU26696.1]; RAO00_02550 [XHU27485.1]
GH18 (2): RAO00_01745 [XHU27350.1]; RAO00_08335 [XHU26612.1]
GH19 (4): RAO00_07270 [XHU26417.1]; RAO00_01895 [XHU28013.1]; RAO00_05320 [XHU27998.1]; RAO00_05510 [XHU26097.1]
GH20 (3): RAO00_00675 (fragment) [XHU27149.1]; RAO00_09360 [XHU26801.1]; RAO00_08910 [XHU26719.1]
GH27 (1): RAO00_01340 [XHU27278.1]
GH27+CBM35 (1): RAO00_02615 [XHU27498.1]
GH29 (2): RAO00_01535 [XHU27313.1]; RAO00_00085 [XHU27039.1]
GH31+CBM32 (1): RAO00_01465 [XHU27303.1]
GH33 (1): RAO00_08785 [XHU26695.1]
GH73+CBM50+CBM50 (1): RAO00_05855 [XHU26158.1]
GH84 (1): RAO00_06225 [XHU26228.1]
GH88 (1): RAO00_08740 [XHU26687.1]
GH92 (3): RAO00_06450 [XHU26270.1]; RAO00_09305 [XHU26791.1]; RAO00_02780 [XHU27528.1]
GH97 (2): RAO00_01980 [XHU27386.1]; RAO00_01755 [XHU27352.1]
GH109 (1): RAO00_07900 [XHU26534.1]
GH125 (1): RAO00_00165 [XHU27054.1]
GH130 (1): RAO00_08905 [XHU26718.1]
GH154 (1): RAO00_10285 [XHU26982.1]
GH171 (1): RAO00_06400 [XHU26262.1]
GT2 (10): RAO00_06645 [XHU26305.1]; RAO00_05010 [XHU27942.1]; RAO00_04520 [XHU27848.1]; RAO00_00190 [XHU27059.1]; RAO00_00815 [XHU27176.1]; RAO00_05000 [XHU27940.1]; RAO00_04535 [XHU27851.1]; RAO00_01350 [XHU27280.1]; RAO00_05245 [XHU28040.1]; RAO00_00195 [XHU27060.1]
GT4 (4): RAO00_04545 [XHU27853.1]; RAO00_01525 (BshA) [XHU27311.1]; RAO00_04540 (fragment) [XHU27852.1]; RAO00_04985 [XHU27937.1]
GT5 (2): RAO00_10420 [XHU27008.1]; RAO00_05770 (fragment) [XHU26143.1]
GT9 (1): RAO00_06370 [XHU26256.1]
GT19 (1): RAO00_06630 (LpxB) [XHU26302.1]
GT28 (1): RAO00_06170 (MurG) [XHU26217.1]
GT30 (1): RAO00_07785 [XHU26514.1]
GT35 (1): RAO00_07465 (GlgP) [XHU26454.1]
GT51 (2): RAO00_05730 [XHU26136.1]; RAO00_03620 (MtgA) [XHU27679.1]
GT100 (1): RAO00_04515 [XHU27847.1]
GT119 (2): RAO00_04415 (RodA) [XHU28031.1]; RAO00_06175 [XHU26218.1]
GT122 (1): RAO00_04530 [XHU27850.1]
GTnc (1): RAO00_00080 [XHU27038.1]
PL8 (3): RAO00_01530 [XHU27312.1]; RAO00_04190 (fragment) [XHU28030.1]; RAO00_04195 [XHU27788.1]
CE4 (1): RAO00_09045 [XHU26742.1]
CE11 (1): RAO00_04730 [XHU27889.1]
CBM20+CBM20+GH77 (1): RAO00_08695 [XHU26678.1]
CBM32 (2): RAO00_10395 [XHU27004.1]; RAO00_04260 [XHU27801.1]
CBM48+GH13 (2): RAO00_07930 (GlgX) [XHU26539.1]; RAO00_09225 [XHU26776.1]
CBM50+CBM50+CBM50+CBM50 (1): RAO00_08180 [XHU26585.1]

Name of this entry: Ornithobacterium rhinotracheale AT-479-S23-11-1.